Protoheme biosynthesis in Candidatus Accumulibacter adjunctus

Class: Porphyrin-containing compound metabolism. Proteins placed by automatic annotation (unreviewed entries).

Sub-pathway: protoheme from protoporphyrin-IX
Step 1 of 1: protoporphyrin ferrochelatase (EC 4.98.1.1); coproporphyrin ferrochelatase (EC 4.99.1.9). Genes: hemH (AW08_01164, A0A011NUX2)
  heme b + 2 H(+) = protoporphyrin IX + Fe(2+) [RHEA:22584]
  Fe-coproporphyrin III + 2 H(+) = coproporphyrin III + Fe(2+) [RHEA:49572]
